Organism: Lactobacillus ultunensis DSM 16047. Proteins placed by automatic annotation (unreviewed entries).

Sub-pathway: glycine from L-serine
Step 1 of 1: glycine hydroxymethyltransferase (EC 2.1.2.1). Genes: glyA (HMPREF0548_2006, C2EQR0)
  (6R)-5,10-methylene-5,6,7,8-tetrahydrofolate + glycine + H2O = (6S)-5,6,7,8-tetrahydrofolate + L-serine [RHEA:15481]

Pathway: glycine biosynthesis (amino-acid biosynthesis) in Lactobacillus ultunensis DSM 16047.
